Lipid metabolism > phytosterol biosynthesis > phytosterol C4-demethylation complex > methylsterol monooxygenase component SMO1
Spirodela polyrhiza, MapMan bin assignment (PLAZA 5.0)

Identifier: 5.5.2.1
Parent bin: Lipid metabolism > phytosterol biosynthesis > phytosterol C4-demethylation complex

Genes assigned to this bin (1):
- Spipo6G0019400
